A KEGG organism pathway
Organism: Lethenteron reissneri (Far Eastern brook lamprey) (Eukaryotes > Animals > other Vertebrates > Jawless fishes)
Derived from the reference map by orthology, which does not show that the pathway is active here.

[Reaction sequence 1]
(1) Uracil <=> 5,6-Dihydrouracil. 5,6-Dihydrouracil + NADP+ <=> Uracil + NADPH + H+ (R00978, EC 1.3.1.2). Catalysed by dihydropyrimidine dehydrogenase (NADP+): 133346378, 133346384.
(2) 5,6-Dihydrouracil <=> 3-Ureidopropionate. 5,6-Dihydrouracil + H2O <=> 3-Ureidopropionate (R02269, EC 3.5.2.2). Catalysed by dihydropyrimidinase: 133344112.
(3) 3-Ureidopropionate => beta-Alanine. 3-Ureidopropionate + H2O <=> beta-Alanine + CO2 + Ammonia (R00905, EC 3.5.1.6). Catalysed by beta-ureidopropionase: UPB1 (133348882).
(4) New starting compound: Thymine <=> (R)-5,6-Dihydrothymine. (R)-5,6-Dihydrothymine + NADP+ <=> Thymine + NADPH + H+ (R01415, EC 1.3.1.2). Catalysed by dihydropyrimidine dehydrogenase (NADP+): 133346378, 133346384.
(5) (R)-5,6-Dihydrothymine <=> (R)-3-Ureidoisobutyrate. (R)-5,6-Dihydrothymine + H2O <=> (R)-3-Ureidoisobutyrate (R03055, EC 3.5.2.2). Catalysed by dihydropyrimidinase: 133344112.
(6) (R)-3-Ureidoisobutyrate => (R)-3-Amino-2-methylpropanoate. (R)-3-Ureidoisobutyrate + H2O <=> (R)-3-Amino-2-methylpropanoate + CO2 + Ammonia (R04666, EC 3.5.1.6). Catalysed by beta-ureidopropionase: UPB1.

[Reaction sequence 2]
(1) L-Glutamine => Carbamoyl phosphate. 2 ATP + L-Glutamine + HCO3- + H2O <=> 2 ADP + Orthophosphate + L-Glutamate + Carbamoyl phosphate (R00575, EC 6.3.5.5). Catalysed by carbamoyl-phosphate synthase / aspartate carbamoyltransferase / dihydroorotase: 133347615.
(2) Carbamoyl phosphate => N-Carbamoyl-L-aspartate. Carbamoyl phosphate + L-Aspartate <=> Orthophosphate + N-Carbamoyl-L-aspartate (R01397, EC 2.1.3.2). Catalysed by carbamoyl-phosphate synthase / aspartate carbamoyltransferase / dihydroorotase: 133347615.
(3) N-Carbamoyl-L-aspartate <=> (S)-Dihydroorotate. (S)-Dihydroorotate + H2O <=> N-Carbamoyl-L-aspartate (R01993, EC 3.5.2.3). Catalysed by carbamoyl-phosphate synthase / aspartate carbamoyltransferase / dihydroorotase: 133347615.
(4) (S)-Dihydroorotate <=> Orotate. (S)-Dihydroorotate + Quinone <=> Orotate + Hydroquinone (R01868, EC 1.3.5.2). Catalysed by dihydroorotate dehydrogenase: DHODH (133340228).
(5) Orotate + 5-Phospho-alpha-D-ribose 1-diphosphate <=> Orotidine 5'-phosphate. Orotidine 5'-phosphate + Diphosphate <=> Orotate + 5-Phospho-alpha-D-ribose 1-diphosphate (R01870, EC 2.4.2.10). Catalysed by uridine monophosphate synthetase: 133354645, 133354646.
(6) Orotidine 5'-phosphate => UMP. Orotidine 5'-phosphate <=> UMP + CO2 (R00965, EC 4.1.1.23). Catalysed by uridine monophosphate synthetase: 133354645, 133354646.

[Reaction sequence 3 (genes listed for only part of it)]
(1) UDP => dUDP. dUDP + Thioredoxin disulfide + H2O <=> Thioredoxin + UDP (R02018, EC 1.17.4.1). Catalysed by ribonucleoside-diphosphate reductase subunit M2: 133352951.
(2) dUDP <=> dUTP. ATP + dUDP <=> ADP + dUTP (R02331, EC 2.7.4.6). Catalysed by nucleoside-diphosphate kinase: NME6 (133351534), 133339161, 133339162, 133340076, 133340978; adenylate/nucleoside-diphosphate kinase: AK9 (133346178).
(3) dUTP => dUMP. dUTP + H2O <=> dUMP + Diphosphate (R02100, EC 3.6.1.23). Catalysed by dUTP diphosphatase: 133358976, 133359072, 133359161.
(4) dUMP => dTMP. dUMP + 5,10-Methylenetetrahydrofolate <=> Dihydrofolate + dTMP (R02101, EC 2.1.1.45). Catalysed by thymidylate synthase: TYMS (133344120).
(5) dTMP => dTDP. Reaction R02094. No gene is listed for this step.
(6) dTDP <=> dTTP. ATP + dTDP <=> ADP + dTTP (R02093, EC 2.7.4.6). Catalysed by nucleoside-diphosphate kinase: NME6, 133339161, 133339162, 133340076, 133340978; adenylate/nucleoside-diphosphate kinase: AK9.

[Reaction sequence 4]
(1) ADP => dADP. dADP + Thioredoxin disulfide + H2O <=> Thioredoxin + ADP (R02017, EC 1.17.4.1). Catalysed by ribonucleoside-diphosphate reductase subunit M2: 133352951.
(2) dADP => dATP. ATP + dADP <=> ADP + dATP (R01137, EC 2.7.4.6). Catalysed by nucleoside-diphosphate kinase: NME6, 133339161, 133339162, 133340076, 133340978; adenylate/nucleoside-diphosphate kinase: AK9.
(3) New starting compound: GDP => dGDP. dGDP + Thioredoxin disulfide + H2O <=> GDP + Thioredoxin (R02019, EC 1.17.4.1). Catalysed by ribonucleoside-diphosphate reductase subunit M2: 133352951.
(4) dGDP => dGTP. ATP + dGDP <=> ADP + dGTP (R01857, EC 2.7.4.6). Catalysed by nucleoside-diphosphate kinase: NME6, 133339161, 133339162, 133340076, 133340978; adenylate/nucleoside-diphosphate kinase: AK9.
(5) New starting compound: CDP => dCDP. dCDP + Thioredoxin disulfide + H2O <=> Thioredoxin + CDP (R02024, EC 1.17.4.1). Catalysed by ribonucleoside-diphosphate reductase subunit M2: 133352951.
(6) dCDP <=> dCTP. ATP + dCDP <=> ADP + dCTP (R02326, EC 2.7.4.6). Catalysed by nucleoside-diphosphate kinase: NME6, 133339161, 133339162, 133340076, 133340978; adenylate/nucleoside-diphosphate kinase: AK9.
(7) New starting compound: UDP => dUDP. Reaction R02018 (133352951), as in step 1 of reaction sequence 3.
(8) dUDP <=> dUTP. Reaction R02331 (NME6, 133339161, 133339162, 133340076, 133340978, AK9), as in step 2 of reaction sequence 3.

[Reaction sequence 5 (genes listed for only part of it)]
(1) UMP <=> UDP. ATP + UMP <=> ADP + UDP (R00158, EC 2.7.4.14). Catalysed by UMP-CMP kinase: 133358856, CMPK1 (133359064); UMP-CMP kinase 2, mitochondrial: CMPK2 (133353363).
(2) UDP <=> UTP. ATP + UDP <=> ADP + UTP (R00156, EC 2.7.4.6). Catalysed by nucleoside-diphosphate kinase: NME6, 133339161, 133339162, 133340076, 133340978; adenylate/nucleoside-diphosphate kinase: AK9.
(3) UTP => CTP. Reaction R00571 or R00573. No gene is listed for this step.
(4) CTP <=> CDP. ATP + CDP <=> ADP + CTP (R00570, EC 2.7.4.6). Catalysed by nucleoside-diphosphate kinase: NME6, 133339161, 133339162, 133340076, 133340978; adenylate/nucleoside-diphosphate kinase: AK9.

[Further reactions]
UMP => Uridine. UMP + H2O <=> Uridine + Orthophosphate (R00963, EC 3.1.3.5). Catalysed by 5'-nucleotidase: 133345517, 133347196, 133341508, 133343363.
Uridine => UMP. ATP + Uridine <=> ADP + UMP (R00964, EC 2.7.1.48). Catalysed by uridine kinase: UCK2 (133341847), UCKL1 (133349169).
Uracil <=> Pseudouridine 5'-phosphate. Uracil + D-Ribose 5-phosphate <=> Pseudouridine 5'-phosphate + H2O (R01055, EC 4.2.1.70). Catalysed by pseudouridylate synthase / pseudouridine kinase: 133342659.
Uridine => UMP. UTP + Uridine <=> UDP + UMP (R00967). Catalysed by uridine kinase: UCK2, UCKL1.
Uridine => UMP. GTP + Uridine <=> GDP + UMP (R00968, EC 2.7.1.48). Catalysed by uridine kinase: UCK2, UCKL1.
Uridine => UMP. ITP + Uridine <=> IDP + UMP (R00970). Catalysed by uridine kinase: UCK2, UCKL1.
Uridine <=> Uracil. Uridine + Orthophosphate <=> Uracil + alpha-D-Ribose 1-phosphate (R01876, EC 2.4.2.3). Catalysed by uridine phosphorylase: 133345065, 133358165.
Uridine => UMP. dGTP + Uridine <=> dGDP + UMP (R01880). Catalysed by uridine kinase: UCK2, UCKL1.
Uridine => UMP. dTTP + Uridine <=> dTDP + UMP (R02097). Catalysed by uridine kinase: UCK2, UCKL1.
Uridine => UMP. dCTP + Uridine <=> dCDP + UMP (R02327). Catalysed by uridine kinase: UCK2, UCKL1.
Uridine => UMP. dUTP + Uridine <=> dUDP + UMP (R02332). Catalysed by uridine kinase: UCK2, UCKL1.
UDP => UMP. UDP + H2O <=> UMP + Orthophosphate (R00155, EC 3.6.1.5, 3.6.1.6). Catalysed by apyrase: 133345504, 133343349; ectonucleoside triphosphate diphosphohydrolase 5/6: ENTPD5 (133347133); ectonucleoside triphosphate diphosphohydrolase 4: ENTPD4 (133345446).
dUMP => Deoxyuridine. dUMP + H2O <=> Deoxyuridine + Orthophosphate (R02102, EC 3.1.3.5, 3.1.3.89). Catalysed by 5'-nucleotidase: 133345517, 133347196, 133341508, 133343363; 5'-deoxynucleotidase: HDDC2 (133341832).
Deoxyuridine => dUMP. ATP + Deoxyuridine <=> ADP + dUMP (R02099, EC 2.7.1.21). Catalysed by thymidine kinase: TK1 (133351061), TK2 (133339428).
Deoxyuridine <=> Uracil. Deoxyuridine + Orthophosphate <=> Uracil + 2-Deoxy-D-ribose 1-phosphate (R02484, EC 2.4.2.3, 2.4.2.4). Catalysed by uridine phosphorylase: 133345065, 133358165; thymidine phosphorylase: TYMP (133350261).
dTMP => Thymidine. dTMP + H2O <=> Thymidine + Orthophosphate (R01569, EC 3.1.3.5, 3.1.3.89). Catalysed by 5'-nucleotidase: 133345517, 133347196, 133341508, 133343363; 5'-deoxynucleotidase: HDDC2.
Thymidine => dTMP. ATP + Thymidine <=> ADP + dTMP (R01567, EC 2.7.1.21). Catalysed by thymidine kinase: TK1, TK2.
Thymidine <=> Thymine + 2-Deoxy-D-ribose 1-phosphate. Thymidine + Orthophosphate <=> Thymine + 2-Deoxy-D-ribose 1-phosphate (R01570, EC 2.4.2.4). Catalysed by thymidine phosphorylase: TYMP.
dTDP => dTMP. dTDP + H2O <=> dTMP + Orthophosphate (R02092, EC 3.6.1.5). Catalysed by apyrase: 133345504, 133343349.
dTTP => dTDP. dTTP + H2O <=> dTDP + Orthophosphate (R02095, EC 3.6.1.5). Catalysed by apyrase: 133345504, 133343349.
dTTP => dTMP. dTTP + H2O <=> dTMP + Diphosphate (R11323, EC 3.6.1.9, 3.6.1.-). Catalysed by ectonucleotide pyrophosphatase/phosphodiesterase family member 1/3: 133347668; putative bifunctional nucleoside triphosphate pyrophosphatase / methyltransferase: 133357796.
UTP => UDP. UTP + H2O <=> UDP + Orthophosphate (R00159, EC 3.6.1.5). Catalysed by apyrase: 133345504, 133343349.
UTP => UMP. UTP + H2O <=> UMP + Diphosphate (R00662, EC 3.6.1.9, 3.6.1.-). Catalysed by ectonucleotide pyrophosphatase/phosphodiesterase family member 1/3: 133347668; putative bifunctional nucleoside triphosphate pyrophosphatase / methyltransferase: 133357796.
CTP => CMP. CTP + H2O <=> CMP + Diphosphate (R00515, EC 3.6.1.9, 3.6.1.-). Catalysed by ectonucleotide pyrophosphatase/phosphodiesterase family member 1/3: 133347668; putative bifunctional nucleoside triphosphate pyrophosphatase / methyltransferase: 133357796.
Cytidine => CMP. ATP + Cytidine <=> ADP + CMP (R00513, EC 2.7.1.48). Catalysed by uridine kinase: UCK2, UCKL1.
CMP => Cytidine. CMP + H2O <=> Cytidine + Orthophosphate (R00511, EC 3.1.3.5, 3.1.3.91). Catalysed by 5'-nucleotidase: 133345517, 133347196, 133341508, 133343363; 7-methylguanosine nucleotidase: 133344592, NT5C3A (133344896).
Cytidine => CMP. UTP + Cytidine <=> UDP + CMP (R00516). Catalysed by uridine kinase: UCK2, UCKL1.
CMP <=> CDP. ATP + CMP <=> ADP + CDP (R00512, EC 2.7.4.14). Catalysed by UMP-CMP kinase: 133358856, CMPK1; UMP-CMP kinase 2, mitochondrial: CMPK2.
CDP => CMP. CDP + H2O <=> CMP + Orthophosphate (R00514, EC 3.6.1.5). Catalysed by apyrase: 133345504, 133343349.
dCMP => dUMP. dCMP + H2O <=> dUMP + Ammonia (R01663, EC 3.5.4.12). Catalysed by dCMP deaminase: DCTD (133347649).
dCMP => Deoxycytidine. dCMP + H2O <=> Deoxycytidine + Orthophosphate (R01664, EC 3.1.3.5, 3.1.3.89). Catalysed by 5'-nucleotidase: 133345517, 133347196, 133341508, 133343363; 5'-deoxynucleotidase: HDDC2.
Deoxycytidine => dCMP. ATP + Deoxycytidine <=> ADP + dCMP (R01666, EC 2.7.1.74). Catalysed by deoxycitidine/deoxyadenosine/deoxyguanosine kinase: DCK (133354381), 133341806.
dCMP <=> dCDP. ATP + dCMP <=> ADP + dCDP (R01665, EC 2.7.4.14). Catalysed by UMP-CMP kinase: 133358856, CMPK1; UMP-CMP kinase 2, mitochondrial: CMPK2.
2'-Deoxy-5-hydroxymethylcytidine-5'-diphosphate => 2'-Deoxy-5-hydroxymethylcytidine-5'-triphosphate. 2'-Deoxy-5-hydroxymethylcytidine-5'-diphosphate + ATP <=> 2'-Deoxy-5-hydroxymethylcytidine-5'-triphosphate + ADP (R00139, EC 2.7.4.6). Catalysed by nucleoside-diphosphate kinase: NME6, 133339161, 133339162, 133340076, 133340978.
Deoxycytidine => Deoxyuridine. Deoxycytidine + H2O <=> Deoxyuridine + Ammonia (R02485, EC 3.5.4.5). Catalysed by cytidine deaminase: CDA (133358189).
Cytidine => CMP. GTP + Cytidine <=> GDP + CMP (R00517, EC 2.7.1.48). Catalysed by uridine kinase: UCK2, UCKL1.
Cytidine => CMP. dATP + Cytidine <=> dADP + CMP (R01548). Catalysed by uridine kinase: UCK2, UCKL1.
Cytidine => Uridine. Cytidine + H2O <=> Uridine + Ammonia (R01878, EC 3.5.4.5). Catalysed by cytidine deaminase: CDA.
Cytidine => CMP. dGTP + Cytidine <=> dGDP + CMP (R02091). Catalysed by uridine kinase: UCK2, UCKL1.
Cytidine => CMP. dCTP + Cytidine <=> dCDP + CMP (R02371). Catalysed by uridine kinase: UCK2, UCKL1.
Cytidine => CMP. dUTP + Cytidine <=> dUDP + CMP (R02372). Catalysed by uridine kinase: UCK2, UCKL1.
CTP => CDP. CTP + H2O <=> CDP + Orthophosphate (R00569, EC 3.6.1.5). Catalysed by apyrase: 133345504, 133343349.
P1,P4-Bis(5'-uridyl) tetraphosphate => UTP. P1,P4-Bis(5'-uridyl) tetraphosphate + H2O <=> UTP + UMP (R00969, EC 3.6.1.17). Catalysed by bis(5'-nucleosidyl)-tetraphosphatase: NUDT2 (133350682).
Pseudouridine => Pseudouridine 5'-phosphate. ATP + Pseudouridine <=> ADP + Pseudouridine 5'-phosphate (R03315, EC 2.7.1.83). Catalysed by pseudouridylate synthase / pseudouridine kinase: 133342659.

[Compounds on the reference map, across all species]
UDP; DNA; RNA; CMP; CTP; L-Glutamine; UTP; Urea; beta-Alanine; UMP; Uracil; CDP; 5-Phospho-alpha-D-ribose 1-diphosphate; Carbamoyl phosphate; Thymine; Thymidine; 3-Oxopropanoate; dCMP; Orotate; Uridine; (S)-Dihydroorotate; dTDP; dTMP; dUMP; Cytosine; Malonate; 5,6-Dihydrouracil; N-Carbamoyl-L-aspartate; dCTP; dTTP; dUTP; Cytidine; Deoxyuridine; 2-Deoxy-D-ribose 1-phosphate; dCDP; Barbiturate; Deoxycytidine; 3',5'-Cyclic CMP; 3-Hydroxypropanoate; Orotidine 5'-phosphate; Pseudouridine 5'-phosphate; (R)-3-Amino-2-methylpropanoate; dUDP; 3'-UMP; Carbamate; Pseudouridine; Methylmalonate; 2',3'-Cyclic CMP; 2',3'-Cyclic UMP; 5-Methylcytosine; 3-Ureidopropionate; 5-Hydroxymethyldeoxycytidylate; 5-Methylbarbiturate; 3'-CMP; P1,P4-Bis(5'-uridyl) tetraphosphate; 2'-Deoxy-5-hydroxymethylcytidine-5'-diphosphate; 2'-Deoxy-5-hydroxymethylcytidine-5'-triphosphate; 3-Oxo-3-ureidopropanoate; (Z)-3-Ureidoacrylate peracid; (Z)-3-Peroxyaminoacrylate; Aminoacrylate; Ureidoacrylate; 3-Oxo-3-ureidoisobutyrate; (R)-5,6-Dihydrothymine; (R)-3-Ureidoisobutyrate; 3',5'-Cyclic UMP

The pathway described above: Pyrimidine metabolism - Lethenteron reissneri (Far Eastern brook lamprey)
KEGG pathway lrj00240
Class: Metabolism > Nucleotide metabolism

[Modules complete in this genome]
Pyrimidine degradation, uracil => beta-alanine, thymine => 3-aminoisobutanoate (M00046)

[Related pathways]
Pentose phosphate pathway; Arginine biosynthesis; Alanine, aspartate and glutamate metabolism; Valine, leucine and isoleucine degradation; beta-Alanine metabolism
